L-phenylalanine degradation in Epilithonimonas mollis

Class: Amino-acid degradation. Proteins placed by automatic annotation (unreviewed entries).

Other members. Genes: SAMN05444371_2129 (A0A1M6RXF1)
